Lipid IV(A) biosynthesis in Hansschlegelia beijingensis

Class: Glycolipid biosynthesis. Proteins placed by automatic annotation (unreviewed entries).

Sub-pathway: lipid IV(A) from (3R)-3-hydroxytetradecanoyl-[acyl-carrier-protein] and UDP-N-acetyl-alpha-D-glucosamine
Step 2 of 6: UDP-3-O-acyl-N-acetylglucosamine deacetylase (EC 3.5.1.108). Genes: GGR24_003175 (A0A7W6GI49)
  a UDP-3-O-[(3R)-3-hydroxyacyl]-N-acetyl-alpha-D-glucosamine + H2O = a UDP-3-O-[(3R)-3-hydroxyacyl]-alpha-D-glucosamine + acetate [RHEA:67816]
